Protein biosynthesis > translation initiation > Pre-Initiation Complex (PIC) module > eIF2 Met-tRNA binding factor activity > eIF2 Met-tRNA binding factor complex > eIF2-alpha component activity
Arabidopsis thaliana, MapMan bin assignment (MapMan store resource 532)

Identifier: 17.3.1.2.1.1
Parent bin: Protein biosynthesis > translation initiation > Pre-Initiation Complex (PIC) module > eIF2 Met-tRNA binding factor activity > eIF2 Met-tRNA binding factor complex
Child terms with annotated genes: Protein biosynthesis > translation initiation > Pre-Initiation Complex (PIC) module > eIF2 Met-tRNA binding factor activity > eIF2 Met-tRNA binding factor complex > eIF2-alpha component activity > component eIF2-alpha (2); Protein biosynthesis > translation initiation > Pre-Initiation Complex (PIC) module > eIF2 Met-tRNA binding factor activity > eIF2 Met-tRNA binding factor complex > eIF2-alpha component activity > regulatory kinase (GCN2) (1); Protein biosynthesis > translation initiation > Pre-Initiation Complex (PIC) module > eIF2 Met-tRNA binding factor activity > eIF2 Met-tRNA binding factor complex > eIF2-alpha component activity > kinase co-activator (ILITHYIA/GCN1) (1); Protein biosynthesis > translation initiation > Pre-Initiation Complex (PIC) module > eIF2 Met-tRNA binding factor activity > eIF2 Met-tRNA binding factor complex > eIF2-alpha component activity > regulatory protein (GCN20) of eIF2-alpha kinase activity (1)

Protein biosynthesis > translation initiation > Pre-Initiation Complex (PIC) module > eIF2 Met-tRNA binding factor activity > eIF2 Met-tRNA binding factor complex > eIF2-alpha component activity > component eIF2-alpha (2):
AT2G40290, EIF2 ALPHA

Protein biosynthesis > translation initiation > Pre-Initiation Complex (PIC) module > eIF2 Met-tRNA binding factor activity > eIF2 Met-tRNA binding factor complex > eIF2-alpha component activity > regulatory kinase (GCN2) (1):
- GCN2 (protein kinase family protein)

Protein biosynthesis > translation initiation > Pre-Initiation Complex (PIC) module > eIF2 Met-tRNA binding factor activity > eIF2 Met-tRNA binding factor complex > eIF2-alpha component activity > kinase co-activator (ILITHYIA/GCN1) (1):
- ILA (ILITYHIA)

Protein biosynthesis > translation initiation > Pre-Initiation Complex (PIC) module > eIF2 Met-tRNA binding factor activity > eIF2 Met-tRNA binding factor complex > eIF2-alpha component activity > regulatory protein (GCN20) of eIF2-alpha kinase activity (1):
- ABCF3 (general control non-repressible 3)
